Organism: Mycolicibacterium tokaiense. Proteins placed by automatic annotation (unreviewed entries).

Sub-pathway: D-alanine from L-alanine
Step 1 of 1: alanine racemase (EC 5.1.1.1). Genes: alr (NCTC10821_01433, A0A378TAR9)
  L-alanine = D-alanine [RHEA:20249]

Pathway: D-alanine biosynthesis (amino-acid biosynthesis) in Mycolicibacterium tokaiense.
